Organism: Roseovarius mucosus SMR3, genome GCF_002080415.1 (Alphaproteobacteria); 15 of 15 orthologous groups of one pathway present.

- AccA, Acetyl-CoA carboxylase alpha subunit (COG0825; EC 6.4.1.2): ROSMUCSMR3_RS04970 (WP_008280494.1, 320 aa)
  hydrogencarbonate + acetyl-CoA + ATP = malonyl-CoA + ADP + phosphate + H(+)
- AccB, Biotin carboxyl carrier protein (COG0511): ROSMUCSMR3_RS18365 (WP_081508668.1, 161 aa)
- AccC, Biotin carboxylase (COG0439; EC 6.3.4.14): ROSMUCSMR3_RS19440 (WP_237183495.1, 446 aa)
  N(6)-biotinyl-L-lysyl-[protein] + hydrogencarbonate + ATP = N(6)-carboxybiotinyl-L-lysyl-[protein] + ADP + phosphate + H(+)
- AccD, Acetyl-CoA carboxylase beta subunit (COG0777; EC 6.4.1.2): ROSMUCSMR3_RS04945 (WP_081506630.1, 305 aa)
  hydrogencarbonate + acetyl-CoA + ATP = malonyl-CoA + ADP + phosphate + H(+)
- FabD, Malonyl CoA-acyl carrier protein transacylase (COG0331; EC 2.3.1.39): ROSMUCSMR3_RS03160 (WP_081506423.1, 315 aa)
  holo-[ACP] + malonyl-CoA = malonyl-[ACP] + CoA
- FabH, 3-oxoacyl-[acyl-carrier-protein] synthase III (COG0332; EC 2.3.1.41;EC 2.3.1.180): ROSMUCSMR3_RS01450 (WP_008281052.1, 324 aa), ROSMUCSMR3_RS11745 (WP_008279622.1, 373 aa)
  a fatty acyl-[ACP] + malonyl-[ACP] + H(+) = a 3-oxoacyl-[ACP] + holo-[ACP] + CO2; malonyl-[ACP] + acetyl-CoA + H(+) = 3-oxobutanoyl-[ACP] + CO2 + CoA
- FabG, 3-oxoacyl-[acyl-carrier-protein] reductase (COG1028; EC 1.1.1.100): ROSMUCSMR3_RS00780 (WP_037297722.1, 257 aa), ROSMUCSMR3_RS01415 (WP_008281044.1, 251 aa), ROSMUCSMR3_RS02460 (WP_081506336.1, 255 aa), ROSMUCSMR3_RS03155 (WP_081506422.1, 245 aa), ROSMUCSMR3_RS05825 (WP_081508559.1, 250 aa), ROSMUCSMR3_RS06960 (WP_081506860.1, 243 aa), ROSMUCSMR3_RS07585 (WP_081506925.1, 256 aa), ROSMUCSMR3_RS08235 (WP_037297914.1, 249 aa), ROSMUCSMR3_RS08750 (WP_081507074.1, 259 aa), ROSMUCSMR3_RS11650 (WP_081507416.1, 252 aa), ROSMUCSMR3_RS11685 (WP_008279634.1, 240 aa), ROSMUCSMR3_RS12145 (WP_081507468.1, 257 aa), ROSMUCSMR3_RS12810 (WP_008279397.1, 266 aa), ROSMUCSMR3_RS13125 (WP_237183448.1, 2129 aa), ROSMUCSMR3_RS15275 (WP_081507860.1, 253 aa), ROSMUCSMR3_RS18425 (WP_081508310.1, 259 aa), ROSMUCSMR3_RS20585 (WP_008282900.1, 256 aa)
  a (3R)-hydroxyacyl-[ACP] + NADP(+) = a 3-oxoacyl-[ACP] + NADPH + H(+)
- FabA, 3-hydroxymyristoyl/3-hydroxydecanoyl-[acyl carrier protein] dehydratase (COG0764; EC 4.2.1.59): ROSMUCSMR3_RS01040 (WP_008280972.1, 154 aa), ROSMUCSMR3_RS05435 (WP_008280595.1, 169 aa)
  a (3R)-hydroxyacyl-[ACP] = a (2E)-enoyl-[ACP] + H2O
- FabI, Enoyl-[acyl-carrier-protein] reductase (COG0623; EC 1.3.1.9): ROSMUCSMR3_RS04640 (WP_081506601.1, 263 aa), ROSMUCSMR3_RS18945 (WP_081508374.1, 268 aa), ROSMUCSMR3_RS20630 (WP_008282891.1, 280 aa)
  a 2,3-saturated acyl-[ACP] + NAD(+) = a (2E)-enoyl-[ACP] + NADH + H(+)
- FabB, 3-oxoacyl-[acyl-carrier-protein] synthase (COG0304; EC 2.3.1.41): ROSMUCSMR3_RS04645 (WP_008280426.1, 409 aa), ROSMUCSMR3_RS16615 (WP_008280079.1, 419 aa), ROSMUCSMR3_RS19735 (WP_081508481.1, 403 aa)
  a fatty acyl-[ACP] + malonyl-[ACP] + H(+) = a 3-oxoacyl-[ACP] + holo-[ACP] + CO2
- PaaJ, Acetyl-CoA acetyltransferase (COG0183; EC 2.3.1.9): ROSMUCSMR3_RS09130 (WP_081507131.1, 391 aa), ROSMUCSMR3_RS11690 (WP_008279633.1, 391 aa), ROSMUCSMR3_RS11805 (WP_081507428.1, 403 aa), ROSMUCSMR3_RS15240 (WP_081507856.1, 390 aa)
  2 acetyl-CoA = acetoacetyl-CoA + CoA
- FadB, 3-hydroxyacyl-CoA dehydrogenase (COG1250; EC 1.1.1.35): ROSMUCSMR3_RS11810 (WP_081507429.1, 732 aa), ROSMUCSMR3_RS15270 (WP_081508643.1, 469 aa), ROSMUCSMR3_RS15995 (WP_008279947.1, 291 aa), ROSMUCSMR3_RS18460 (WP_081508315.1, 654 aa)
  a (3S)-3-hydroxyacyl-CoA + NAD(+) = a 3-oxoacyl-CoA + NADH + H(+)
- CaiD, Enoyl-CoA hydratase/carnithine racemase (COG1024; EC 4.2.1.17;EC 4.2.1.149): ROSMUCSMR3_RS01195 (WP_081506181.1, 260 aa), ROSMUCSMR3_RS02690 (WP_081506365.1, 259 aa), ROSMUCSMR3_RS08370 (WP_008281486.1, 258 aa), ROSMUCSMR3_RS08730 (WP_008281412.1, 253 aa), ROSMUCSMR3_RS09590 (WP_081507183.1, 257 aa), ROSMUCSMR3_RS11810 (WP_081507429.1, 732 aa), ROSMUCSMR3_RS12030 (WP_081507452.1, 266 aa), ROSMUCSMR3_RS14840 (WP_237183459.1, 210 aa), ROSMUCSMR3_RS15255 (WP_081507857.1, 261 aa), ROSMUCSMR3_RS17145 (WP_081508108.1, 349 aa), ROSMUCSMR3_RS18320 (WP_081508667.1, 262 aa), ROSMUCSMR3_RS18460 (WP_081508315.1, 654 aa), ROSMUCSMR3_RS19620 (WP_081508469.1, 261 aa)
  (1) a 4-saturated-(3S)-3-hydroxyacyl-CoA = a (3E)-enoyl-CoA + H2O. (2) a (3S)-3-hydroxyacyl-CoA = a (2E)-enoyl-CoA + H2O; (R)-carnitinyl-CoA = crotonobetainyl-CoA + H2O
- CaiA, Acyl-CoA dehydrogenase (COG1960; EC 1.3.99.-): ROSMUCSMR3_RS00740 (WP_081506136.1, 407 aa), ROSMUCSMR3_RS01245 (WP_008281014.1, 387 aa), ROSMUCSMR3_RS04170 (WP_081506556.1, 572 aa), ROSMUCSMR3_RS06545 (WP_198385585.1, 562 aa), ROSMUCSMR3_RS10890 (WP_081507329.1, 394 aa), ROSMUCSMR3_RS11780 (WP_081507424.1, 592 aa), ROSMUCSMR3_RS11795 (WP_081507426.1, 381 aa), ROSMUCSMR3_RS13270 (WP_081507605.1, 411 aa), ROSMUCSMR3_RS15265 (WP_081507859.1, 386 aa), ROSMUCSMR3_RS16945 (WP_081508085.1, 543 aa), ROSMUCSMR3_RS17150 (WP_008280178.1, 380 aa)
- AcpP, Acyl carrier protein (COG0236): ROSMUCSMR3_RS00520 (WP_008280864.1, 88 aa), ROSMUCSMR3_RS01495 (WP_081506216.1, 684 aa), ROSMUCSMR3_RS03150 (WP_008282321.1, 77 aa), ROSMUCSMR3_RS19730 (WP_037298430.1, 86 aa)

Pathway or system: Fatty acids biosynthesis.
